TRNA-queuosine biosynthesis in Paenibacillus algicola

Class: tRNA modification. Proteins placed by automatic annotation (unreviewed entries).

Member: preQ1 synthase (EC 1.7.1.13). Genes: queF (E6C60_1169, A0A4P8XH83)
  7-aminomethyl-7-carbaguanine + 2 NADP(+) = 7-cyano-7-carbaguanine + 2 NADPH + 3 H(+) [RHEA:13409]
Member: tRNA-guanosine(34) preQ1 transglycosylase (EC 2.4.2.29). Genes: tgt (E6C60_1286, A0A4P8XHJ4)
  7-aminomethyl-7-carbaguanine + guanosine(34) in tRNA = 7-aminomethyl-7-carbaguanosine(34) in tRNA + guanine [RHEA:24104]
Member: S-adenosylmethionine:tRNA ribosyltransferase-isomerase (EC 2.4.99.17). Genes: queA (E6C60_1285, A0A4P8XKP5)
  7-aminomethyl-7-carbaguanosine(34) in tRNA + S-adenosyl-L-methionine = epoxyqueuosine(34) in tRNA + adenine + L-methionine + 2 H(+) [RHEA:32155]
